Selenocysteinyl-tRNA(Sec) biosynthesis in Aquiluna borgnonia

Class: Aminoacyl-tRNA biosynthesis. Proteins placed by automatic annotation (unreviewed entries).

Sub-pathway: L-seryl-tRNA(Sec) from L-serine and tRNA(Sec)
Step 1 of 1: serine--tRNA ligase (EC 6.1.1.11). Genes: serS (HRU87_06715, A0A7D4UMB3)
  tRNA(Sec) + L-serine + ATP = L-seryl-tRNA(Sec) + AMP + diphosphate + H(+) [RHEA:42580]
  tRNA(Ser) + L-serine + ATP = L-seryl-tRNA(Ser) + AMP + diphosphate + H(+) [RHEA:12292]
